D-xylose degradation in Penicillium polonicum

Class: Carbohydrate metabolism. Proteins placed by automatic annotation (unreviewed entries).

Member: D-xylose reductase (NADPH) (EC 1.1.1.431); D-xylose reductase [NAD(P)H] (EC 1.1.1.307); D-xylose reductase (NADH) (EC 1.1.1.430). Genes: PENPOL_c007G10332 (A0A1V6NII0)
  xylitol + NADP(+) = D-xylose + NADPH + H(+) [RHEA:27445]
  xylitol + NAD(+) = D-xylose + NADH + H(+) [RHEA:27441]
